# Glyoxylate and dicarboxylate metabolism - Mycobacterium cookii
KEGG pathway mcoo00630
Organism: Mycobacterium cookii (Prokaryotes > Bacteria > Actinomycetota > Mycobacterium)
The steps and any description are KEGG's general ones. This genome's genes are matched to them by orthology.
Class: Metabolism > Carbohydrate metabolism

## Glyoxylate cycle (module M00012, complete in this genome)
1) Acetyl-CoA + Oxaloacetate <=> Citrate. Citrate + CoA <=> Acetyl-CoA + H2O + Oxaloacetate (R00351, EC 2.3.3.1, 2.3.3.5). Catalysed by citrate synthase: MCOO_19950, gltA2 (MCOO_23300), citA (MCOO_23330).
2) Citrate <=> cis-Aconitate. Citrate <=> cis-Aconitate + H2O (R01325, EC 4.2.1.3). Catalysed by aconitate hydratase: acn (MCOO_05250).
3) cis-Aconitate <=> Isocitrate. Isocitrate <=> cis-Aconitate + H2O (R01900, EC 4.2.1.3). Catalysed by aconitate hydratase: acn.
4) Isocitrate => Glyoxylate. Isocitrate <=> Succinate + Glyoxylate (R00479, EC 4.1.3.1). Catalysed by isocitrate/methylisocitrate lyase: aceA_1 (MCOO_39060), aceA_2 (MCOO_46070).
5) Acetyl-CoA + Glyoxylate <=> (S)-Malate. (S)-Malate + CoA <=> Acetyl-CoA + H2O + Glyoxylate (R00472, EC 2.3.3.9). Catalysed by malate synthase: glcB (MCOO_08990).
6) (S)-Malate <=> Oxaloacetate. (S)-Malate + NAD+ <=> Oxaloacetate + NADH + H+ (R00342, EC 1.1.1.37). Catalysed by malate dehydrogenase: mdh (MCOO_18420).

## Propanoyl-CoA metabolism, propanoyl-CoA => succinyl-CoA (module M00741, complete in this genome)
1) Propanoyl-CoA => (S)-Methylmalonyl-CoA. ATP + Propanoyl-CoA + HCO3- <=> ADP + Orthophosphate + (S)-Methylmalonyl-CoA (R01859, EC 6.4.1.3). Catalysed by acetyl-CoA/propionyl-CoA/long-chain acyl-CoA carboxylase, biotin carboxylase, biotin carboxyl carrier protein: MCOO_44310; acetyl-CoA/propionyl-CoA carboxylase carboxyl transferase subunit: accD6 (MCOO_12840); propionyl-CoA/long-chain acyl-CoA carboxylase carboxyl transferase subunit: MCOO_44360; acyl-CoA carboxylase epsilon subunit: accE5 (MCOO_44350).
2) (S)-Methylmalonyl-CoA => (R)-Methylmalonyl-CoA. (R)-Methylmalonyl-CoA <=> (S)-Methylmalonyl-CoA (R02765, EC 5.1.99.1). Catalysed by methylmalonyl-CoA/ethylmalonyl-CoA epimerase: mce (MCOO_17170).
3) (R)-Methylmalonyl-CoA <=> Succinyl-CoA (R00833, EC 5.4.99.2). Catalysed by methylmalonyl-CoA mutase: mutA (MCOO_05460), mutB (MCOO_05470); methylmalonyl-CoA mutase, N-terminal domain: MCOO_13340; methylmalonyl-CoA mutase, C-terminal domain: MCOO_13330.

## Further reactions
- Acetyl-CoA => Acetoacetyl-CoA. 2 Acetyl-CoA <=> CoA + Acetoacetyl-CoA (R00238, EC 2.3.1.9). Catalysed by acetyl-CoA C-acetyltransferase: MCOO_09220, MCOO_09850, MCOO_16830, fadA4 (MCOO_17160), fadA3 (MCOO_20700), MCOO_22540, MCOO_23110, MCOO_23670, MCOO_26680, MCOO_26970, fadA6 (MCOO_27150), MCOO_36050.
- (2S)-Ethylmalonyl-CoA <=> (2R)-Ethylmalonyl-CoA (R09979, EC 5.1.99.1). Catalysed by methylmalonyl-CoA/ethylmalonyl-CoA epimerase: mce.
- 2-Phosphoglycolate => Glycolate. 2-Phosphoglycolate + H2O <=> Glycolate + Orthophosphate (R01334, EC 3.1.3.18). Catalysed by phosphoglycolate phosphatase: MCOO_12610.
- Glycolate + Oxygen <=> Glyoxylate + Hydrogen peroxide (R00475, EC 1.1.3.15). Catalysed by glycolate dehydrogenase FAD-linked subunit: MCOO_17880.
- Hydrogen peroxide => Oxygen. 2 Hydrogen peroxide <=> Oxygen + 2 H2O (R00009, EC 1.11.1.6). Catalysed by catalase: MCOO_13020, katA (MCOO_13210), MCOO_46460.
- Glycine => L-Serine. 5,10-Methylenetetrahydrofolate + Glycine + H2O <=> Tetrahydrofolate + L-Serine (R00945, EC 2.1.2.1). Catalysed by glycine hydroxymethyltransferase: glyA1 (MCOO_20500).
- Glycine => Ammonia. Glycine + Tetrahydrofolate + NAD+ <=> 5,10-Methylenetetrahydrofolate + Ammonia + CO2 + NADH + H+ (R01221, EC 1.4.1.27). Catalysed by glycine cleavage system P protein (glycine dehydrogenase): gcvP (MCOO_08960); dihydrolipoyl dehydrogenase: lpdC (MCOO_39000); glycine cleavage system T protein (aminomethyltransferase): gcvT (MCOO_12250); glycine cleavage system H protein: gcvH (MCOO_08910).
- Oxalate => Formate. Oxalate <=> Formate + CO2 (R00522, EC 4.1.1.2). Catalysed by oxalate decarboxylase: MCOO_17570, MCOO_17580.
- Formate <=> CO2. Formate + NAD+ <=> H+ + CO2 + NADH (R00519, EC 1.17.1.9). Catalysed by formate dehydrogenase: MCOO_05890.
- 2-Oxoglutarate + Glyoxylate => 2-Hydroxy-3-oxoadipate. 2-Hydroxy-3-oxoadipate + CO2 <=> 2-Oxoglutarate + Glyoxylate (R00474, EC 2.2.1.5). Catalysed by multifunctional 2-oxoglutarate metabolism enzyme: kgd (MCOO_18050).
- Glycolate => Glyoxylate. Glycolate + Acceptor <=> Glyoxylate + Reduced acceptor (R00476, EC 1.1.99.14). Catalysed by glycolate dehydrogenase FAD-linked subunit: MCOO_17880.
- L-Glutamate => L-Glutamine. ATP + L-Glutamate + Ammonia <=> ADP + Orthophosphate + L-Glutamine (R00253, EC 6.3.1.2). Catalysed by glutamine synthetase: glnA4 (MCOO_00770), glnA3 (MCOO_09500), glnA_1 (MCOO_12360), glnA2 (MCOO_12480), glnN (MCOO_13170), glnA_2 (MCOO_45860).
- D-Glycerate <=> 2-Hydroxy-3-oxopropanoate. D-Glycerate + NAD+ <=> 2-Hydroxy-3-oxopropanoate + NADH + H+ (R01745, EC 1.1.1.60). Catalysed by 2-hydroxy-3-oxopropionate reductase: MCOO_24160.
- D-Glycerate <=> 2-Hydroxy-3-oxopropanoate. D-Glycerate + NADP+ <=> 2-Hydroxy-3-oxopropanoate + NADPH + H+ (R01747, EC 1.1.1.60). Catalysed by 2-hydroxy-3-oxopropionate reductase: MCOO_24160.
- D-Glycerate => 2-Phospho-D-glycerate. D-Glycerate + ATP <=> 2-Phospho-D-glycerate + ADP (R08572, EC 2.7.1.165). Catalysed by glycerate 2-kinase: MCOO_12120.
- Acetate => Acetyl-CoA. ATP + Acetate + CoA <=> AMP + Diphosphate + Acetyl-CoA (R00235, EC 6.2.1.1). Catalysed by acetyl-CoA synthetase: acsA (MCOO_28210).
- N-Formylderivatives => Formate. 10-Formyltetrahydrofolate + H2O <=> Formate + Tetrahydrofolate (R00944, EC 3.5.1.10). Catalysed by formyltetrahydrofolate deformylase: purU (MCOO_03310).

## Compounds on the reference map, across all species
Oxygen; CO2; Ammonia; Pyruvate; Acetyl-CoA; L-Glutamate; 2-Oxoglutarate; Hydrogen peroxide; Acetate; Oxaloacetate; Glycine; Succinate; Glyoxylate; Formate; L-Glutamine; L-Serine; Succinyl-CoA; Propanoyl-CoA; Glycerone phosphate; Butanoyl-CoA; (S)-Malate; Citrate; Glycolate; Hydroxypyruvate; 3-Phospho-D-glycerate; Oxalate; D-Glycerate; Glycolaldehyde; Isocitrate; Oxalyl-CoA; Acetoacetyl-CoA; cis-Aconitate; meso-Tartaric acid; 2-Phospho-D-glycerate; (S)-Methylmalonyl-CoA; Formyl-CoA; Crotonoyl-CoA; Pentanoyl-CoA; (R,R)-Tartaric acid; Dihydroxyfumarate; 2-Phosphoglycolate; 4-Hydroxy-2-oxoglutarate; 2-Hydroxy-3-oxopropanoate; D-Ribulose 1,5-bisphosphate; (R)-Methylmalonyl-CoA; Ethylene glycol; Mesaconate; 3-Ethylmalate; 3-Oxalomalate; 3-Propylmalate; Formyl phosphate; 2-Hydroxy-3-oxoadipate; 2-Hydroxy-3-oxosuccinate; trans-2,3-Epoxysuccinate; (R)-3-Hydroxybutanoyl-CoA; L-threo-3-Methylaspartate; L-Malyl-CoA; L-erythro-3-Methylmalyl-CoA; 2-Methylfumaryl-CoA; N-Formylderivatives; (2S)-Ethylmalonyl-CoA; (2S)-Methylsuccinyl-CoA; (2R)-Ethylmalonyl-CoA; D-Ribulose 1-phosphate

## Modules complete in this genome
- Glyoxylate cycle (M00012)
- Propanoyl-CoA metabolism, propanoyl-CoA => succinyl-CoA (M00741)
- Glycine cleavage system (M00621)

## Related pathways
- Glycolysis / Gluconeogenesis; Citrate cycle (TCA cycle); Pentose phosphate pathway; Ascorbate and aldarate metabolism; Fatty acid degradation; Purine metabolism; Alanine, aspartate and glutamate metabolism; Glycine, serine and threonine metabolism; Pyruvate metabolism; Carbon fixation by Calvin cycle; Vitamin B6 metabolism; Nitrogen metabolism
